Jasmonic acid signaling

Organism: Hordeum vulgare
Source: Plant Reactome R-HVU-6787011

Inferred computationally, by protein orthology, from the curated rice pathway; names of forms and residue numbers follow that pathway's proteins.

Parent pathway: Hormone signaling, transport, and metabolism

Steps (the source gives no order; links and order are inferred where one step's product is used by another):

(1) Nuclear uptake of JAZ
Inputs: JAZ [cytosol]
Outputs: JAZ [nucleoplasm]
Where:
  JAZ = any of LOC123402834, LOC123449618, LOC123449615, LOC123447149, LOC123447690, LOC123426572, LOC123428100, LOC123425321, LOC123396079, LOC123395447
Followed by: step 2, step 8

(2) JAZ binds MYC like
Inputs: JAZ + MYC like
Outputs: JAZ/MYC complex
Compartment: nucleoplasm
Where:
  MYC like = any of LOC123443287, LOC123440158, LOC123436178, Homologues of MYC like (Os09g0519100)
  Homologues of MYC like (Os09g0519100) = any of LOC123408164, HORVU.MOREX.r3.5HG0497130, LOC123397555, LOC123408162, LOC123408163
  JAZ/MYC complex = complex of JAZ, MYC like
Followed by: step 3, step 7

(3) JAZ/MYC binds NINJA
Inputs: JAZ/MYC complex + NINJA
Outputs: JAZ/MYC/NINJA complex
Compartment: nucleoplasm
Where:
  NINJA = any of LOC123449927, LOC123425387
  JAZ/MYC/NINJA complex = complex of JAZ/MYC complex, NINJA
Followed by: step 4

(4) JAZ/MYC/NINJA binds TPL
Inputs: JAZ/MYC/NINJA complex + TPL
Outputs: JAZ/MYC/NINJA/TPL complex
Compartment: nucleoplasm
Where:
  TPL = any of LOC123443393, LOC123410003
  JAZ/MYC/NINJA/TPL complex = complex of JAZ/MYC/NINJA complex, TPL
Followed by: step 5

(5) JAZ/MYC/NINJA/TPL binds HDA19
Inputs: JAZ/MYC/NINJA/TPL complex + HDA19 like
Outputs: JAZ/MYC/NINJA/TPL - HDA19
Compartment: nucleoplasm
Where:
  HDA19 like = any of LOC123404168, LOC123407335, LOC123402944
  JAZ/MYC/NINJA/TPL - HDA19 = complex of JAZ/MYC/NINJA/TPL complex, HDA19 like
Followed by: step 6

(6) MYC induced transcription of JA induced genes
Inputs: MYC like
Outputs: MYC induced transcription
Compartment: nucleoplasm
Inhibitors (-): JAZ/MYC/NINJA/TPL - HDA19

(7) Transcription of OsOPR
Inputs: LOC123410978
Outputs: Transcription of OsOPR
Compartment: nucleoplasm
Activated by: MYC like
Inhibitors (-): JAZ/MYC complex

(8) SLR1 (Os03g0707600) [cytosol] Transcription repression by SLR1 [nucleoplasm]
Inputs: LOC123447390 [cytosol]
Outputs: Transcription repression by SLR1 [nucleoplasm]
Inhibitors (-): JAZ [nucleoplasm]

(9) Jasmonate conjugation
Inputs: (-)-jasmonate + ATP + L-Ile
Outputs: Jasmonyl-isoleucine + AMP + PPi
Compartment: cytosol
Enzyme or catalyst: Jasmonyl-isoleucine synthetase, ligase activity, forming carbon-nitrogen bonds (EC 6.3)
Where:
  L-Ile = L-isoleucine zwitterion
  Jasmonyl-isoleucine = (-)-Jasmonoyl-L-isoleucine
  Jasmonyl-isoleucine synthetase = any of LOC123443188, LOC123452116
Followed by: step 10

(10) COI1 binds JA-Ile conjugate
Inputs: COI1 [cytosol] + Jasmonyl-isoleucine [cytosol]
Outputs: COI1 bound to JA-Ile [cytoplasm]
Where:
  COI1 = any of LOC123444868, LOC123449070, LOC123445823
  COI1 bound to JA-Ile = complex of jasmonoyl-isoleucine, COI1
  jasmonoyl-isoleucine = (-)-Jasmonoyl-L-isoleucine
Followed by: step 11

(11) Ubiquitination and proteosomal degradation of JAZ
Inputs: JAZ
Compartment: cytosol
Activated by: COI1 bound to JA-Ile [cytoplasm]

(12) Nuclear uptake of JAV1
Inputs: JAV1 [cytosol]
Outputs: JAV1 [nucleoplasm]
Where:
  JAV1 = any of LOC123402133, LOC123446531, LOC123439191, LOC123410506, Homologues of JAV1 (Os07g0686600)
  Homologues of JAV1 (Os07g0686600) = any of LOC123429422, LOC123429424, LOC123429423
Followed by: step 13

(13) JAV1 binds WRKY
Inputs: JAV1 + WRKY
Outputs: JAV1 - WRKY
Compartment: nucleoplasm
Where:
  WRKY = any of LOC123443352, LOC123444999, LOC123440173, LOC123427410, Homologues of WRKY45-1 (Os05g0322900), LOC123429674, LOC123407720, LOC123404342, LOC123431486, LOC123446507
  Homologues of WRKY45-1 (Os05g0322900) = any of HORVU.MOREX.r3.7HG0712940, LOC123430933
  JAV1 - WRKY = complex of JAV1, WRKY

(14) Ubiquitination and proteosomal degradation of JAV1
Inputs: JAV1
Compartment: cytosol

(15) EIN3/EILI [cytosol] EIN3/EIL1 induced transcription [nucleoplasm]
Inputs: EIN3/EILI [cytosol]
Outputs: EIN3/EIL1 induced transcription [nucleoplasm]
Where:
  EIN3/EILI = any of LOC123399396, LOC123448754, LOC123424679, LOC123408276

(16) Transcription of PDF 2.1 like
Outputs: PDF 2.1 Like
Compartment: nucleoplasm
Activated by: ORA59/ERF Like
Where:
  PDF 2.1 Like = any of Homologues of PDF2.1 Like (Os03g0130300), Homologues of PDF2.1 Like (Os04g0189400)
  Homologues of PDF2.1 Like (Os03g0130300) = any of HORVU.MOREX.r3.4HG0410300, LOC123447327
  Homologues of PDF2.1 Like (Os04g0189400) = any of LOC123429184, LOC123429185
  ORA59/ERF Like = any of Homologues of ORA59/ERF Like (Os03g0860100), LOC123450661
  Homologues of ORA59/ERF Like (Os03g0860100) = any of LOC123416694, HORVU.MOREX.r3.2HG0185830

(17) ORA59/ERF Like [nucleoplasm] upregulation of ERF [nucleoplasm]
Inputs: ORA59/ERF Like
Outputs: upregulation of ERF
Compartment: nucleoplasm
Activated by: EIN3/EILI [cytosol]

Participating genes (62): HORVU.MOREX.r3.2HG0185830, HORVU.MOREX.r3.4HG0410300, HORVU.MOREX.r3.5HG0497130, HORVU.MOREX.r3.7HG0712940, LOC123395447, LOC123396079, LOC123397555, LOC123398676, LOC123399396, LOC123402133, LOC123402834, LOC123402944, LOC123404168, LOC123404342, LOC123407335, LOC123407720, LOC123408162, LOC123408163, LOC123408164, LOC123408276, LOC123410003, LOC123410506, LOC123410978, LOC123416694, LOC123424679, LOC123425321, LOC123425387, LOC123426572, LOC123427410, LOC123428100, LOC123429184, LOC123429185, LOC123429422, LOC123429423, LOC123429424, LOC123429674, LOC123430933, LOC123431486, LOC123436178, LOC123439191, LOC123440158, LOC123440173, LOC123443188, LOC123443287, LOC123443352, LOC123443393, LOC123444868, LOC123444999, LOC123445823, LOC123446507, LOC123446531, LOC123447149, LOC123447327, LOC123447390, LOC123447690, LOC123448754, LOC123449070, LOC123449615, LOC123449618, LOC123449927, LOC123450661, LOC123452116